Glycerophospholipid metabolism in Porphyromonas macacae DSM 20710 JCM 13914
Subsystem of EMBL GEMs Porphyromonas macacae DSM 20710 JCM 13914, a genome-scale metabolic model of Porphyromonas macacae DSM 20710 JCM 13914. It holds 107 reactions and 8 genes.
The model file names no subsystems; reactions are grouped by the subsystem or pathway that their identifiers have in BiGG, VMH, KEGG or MetaCyc, so a group may be only a fragment of its pathway.

1. 2-acyl-glycerophospho-ethanolamine acyltransferase (n-C12:0)
   2-Acyl-sn-glycero-3-phosphoethanolamine (n-C12:0) + ATP + Dodecanoate (n-C12:0) → AMP + Phosphatidylethanolamine (didodecanoyl, n-C12:0) + Diphosphate  (cytosol)
   Genes: WP_018359981.1

2. 2-acyl-glycerophospho-ethanolamine acyltransferase (n-C14:0)
   2-Acyl-sn-glycero-3-phosphoethanolamine (n-C14:0) + ATP + Tetradecanoate (n-C14:0) → AMP + Phosphatidylethanolamine (ditetradecanoyl, n-C14:0) + Diphosphate  (cytosol)
   Genes: WP_018359981.1

3. 2-acyl-glycerophospho-ethanolamine acyltransferase (n-C16:0), EC 2.3.1.40
   2-Acyl-sn-glycero-3-phosphoethanolamine (n-C16:0) + ATP + Hexadecanoate (n-C16:0) → AMP + Phosphatidylethanolamine (dihexadecanoyl, n-C16:0) + Diphosphate  (cytosol)
   Genes: WP_018359981.1

4. 2-acyl-glycerophospho-glycerol acyltransferase (n-C12:0)
   2-Acyl-sn-glycero-3-phosphoglycerol (n-C12:0) + ATP + Dodecanoate (n-C12:0) → AMP + Phosphatidylglycerol (didodecanoyl, n-C12:0) + Diphosphate  (cytosol)
   Genes: WP_018359981.1

5. 2-acyl-glycerophospho-glycerol acyltransferase (n-C14:0)
   2-Acyl-sn-glycero-3-phosphoglycerol (n-C14:0) + ATP + Tetradecanoate (n-C14:0) → AMP + Phosphatidylglycerol (ditetradecanoyl, n-C14:0) + Diphosphate  (cytosol)
   Genes: WP_018359981.1

6. 2-acyl-glycerophospho-glycerol acyltransferase (n-C16:0)
   2-Acyl-sn-glycero-3-phosphoglycerol (n-C16:0) + ATP + Hexadecanoate (n-C16:0) → AMP + Phosphatidylglycerol (dihexadecanoyl, n-C16:0) + Diphosphate  (cytosol)
   Genes: WP_018359981.1

7. Diacylglycerol kinase (n-C12:0)
   1,2-Diacyl-sn-glycerol (didodecanoyl, n-C12:0) + ATP → ADP + H+ + 1,2-didodecanoyl-sn-glycerol 3-phosphate  (cytosol)
   Genes: WP_018359991.1

8. CDP-diacylglycerol synthetase (n-C12:0), EC 2.7.7.41
   CTP + H+ + 1,2-didodecanoyl-sn-glycerol 3-phosphate → CDP-1,2-didodecanoylglycerol + Diphosphate  (cytosol)
   Genes: WP_018360322.1 or WP_018361095.1

9. Phosphatidylglycerol synthase (n-C12:0), EC 2.7.8.5
   CDP-1,2-didodecanoylglycerol + Glycerol 3-phosphate → CMP + H+ + Phosphatidylglycerophosphate (didodecanoyl, n-C12:0)  (cytosol)

10. Phosphatidylserine syntase (n-C12:0), EC 2.7.8.8
   CDP-1,2-didodecanoylglycerol + L-Serine → CMP + H+ + Phosphatidylserine (didodecanoyl, n-C12:0)  (cytosol)
   Genes: WP_018359844.1

11. Phosphatidylserine decarboxylase (n-C12:0), EC 4.1.1.65
   H+ + Phosphatidylserine (didodecanoyl, n-C12:0) → CO2 + Phosphatidylethanolamine (didodecanoyl, n-C12:0)  (cytosol)
   Genes: WP_018359843.1

12. Diacylglycerol kinase (n-C14:0)
   1,2-Diacyl-sn-glycerol (ditetradecanoyl, n-C14:0) + ATP → ADP + H+ + 1,2-ditetradecanoyl-sn-glycerol 3-phosphate  (cytosol)
   Genes: WP_018359991.1

13. CDP-diacylglycerol synthetase (n-C14:0), EC 2.7.7.41
   CTP + H+ + 1,2-ditetradecanoyl-sn-glycerol 3-phosphate → CDP-1,2-ditetradecanoylglycerol + Diphosphate  (cytosol)
   Genes: WP_018360322.1 or WP_018361095.1

14. Phosphatidylglycerol synthase (n-C14:0)
   CDP-1,2-ditetradecanoylglycerol + Glycerol 3-phosphate → CMP + H+ + Phosphatidylglycerophosphate (ditetradecanoyl, n-C14:0)  (cytosol)

15. Phosphatidylserine syntase (n-C14:0)
   CDP-1,2-ditetradecanoylglycerol + L-Serine → CMP + H+ + Phosphatidylserine (ditetradecanoyl, n-C14:0)  (cytosol)
   Genes: WP_018359844.1

16. Phosphatidylserine decarboxylase (n-C14:0)
   H+ + Phosphatidylserine (ditetradecanoyl, n-C14:0) → CO2 + Phosphatidylethanolamine (ditetradecanoyl, n-C14:0)  (cytosol)
   Genes: WP_018359843.1

17. Diacylglycerol kinase (n-C14:1)
   1,2-Diacyl-sn-glycerol (ditetradec-7-enoyl, n-C14:1) + ATP → ADP + H+ + 1,2-ditetradec-7-enoyl-sn-glycerol 3-phosphate  (cytosol)
   Genes: WP_018359991.1

18. CDP-diacylglycerol synthetase (n-C14:1), EC 2.7.7.41
   CTP + H+ + 1,2-ditetradec-7-enoyl-sn-glycerol 3-phosphate → CDP-1,2-ditetradec-7-enoylglycerol + Diphosphate  (cytosol)
   Genes: WP_018361095.1

19. Phosphatidylglycerol synthase (n-C14:1)
   CDP-1,2-ditetradec-7-enoylglycerol + Glycerol 3-phosphate → CMP + H+ + Phosphatidylglycerophosphate (ditetradec-7-enoyl, n-C14:1)  (cytosol)

20. Diacylglycerol kinase (n-C16:0), EC 2.7.1.107
   1,2-Diacyl-sn-glycerol (dihexadecanoyl, n-C16:0) + ATP → ADP + H+ + 1,2-dihexadecanoyl-sn-glycerol 3-phosphate  (cytosol)
   Genes: WP_018359991.1

21. CDP-diacylglycerol synthetase (n-C16:0), EC 2.7.7.41
   CTP + H+ + 1,2-dihexadecanoyl-sn-glycerol 3-phosphate → CDP-1,2-dihexadecanoylglycerol + Diphosphate  (cytosol)
   Genes: WP_018360322.1 or WP_018361095.1

22. Phosphatidylglycerol synthase (n-C16:0), EC 2.7.8.5
   CDP-1,2-dihexadecanoylglycerol + Glycerol 3-phosphate → CMP + H+ + Phosphatidylglycerophosphate (dihexadecanoyl, n-C16:0)  (cytosol)

23. Phosphatidylserine syntase (n-C16:0), EC 2.7.8.8
   CDP-1,2-dihexadecanoylglycerol + L-Serine → CMP + H+ + Phosphatidylserine (dihexadecanoyl, n-C16:0)  (cytosol)
   Genes: WP_018359844.1

24. Phosphatidylserine decarboxylase (n-C16:0), EC 4.1.1.65
   H+ + Phosphatidylserine (dihexadecanoyl, n-C16:0) → CO2 + Phosphatidylethanolamine (dihexadecanoyl, n-C16:0)  (cytosol)
   Genes: WP_018359843.1

25. Diacylglycerol kinase (n-C16:1)
   1,2-Diacyl-sn-glycerol (dihexadec-9-enoyl, n-C16:1) + ATP → ADP + H+ + 1,2-dihexadec-9-enoyl-sn-glycerol 3-phosphate  (cytosol)
   Genes: WP_018359991.1

26. CDP-diacylglycerol synthetase (n-C16:1), EC 2.7.7.41
   CTP + H+ + 1,2-dihexadec-9-enoyl-sn-glycerol 3-phosphate → CDP-1,2-dihexadec-9-enoylglycerol + Diphosphate  (cytosol)
   Genes: WP_018360322.1 or WP_018361095.1

27. Phosphatidylglycerol synthase (n-C16:1), EC 2.7.8.5
   CDP-1,2-dihexadec-9-enoylglycerol + Glycerol 3-phosphate → CMP + H+ + Phosphatidylglycerophosphate (dihexadec-9-enoyl, n-C16:1)  (cytosol)

28. Phosphatidylserine syntase (n-C16:1), EC 2.7.8.8
   CDP-1,2-dihexadec-9-enoylglycerol + L-Serine → CMP + H+ + Phosphatidylserine (dihexadec-9-enoyl, n-C16:1)  (cytosol)
   Genes: WP_018359844.1

29. Phosphatidylserine decarboxylase (n-C16:1), EC 4.1.1.65
   H+ + Phosphatidylserine (dihexadec-9-enoyl, n-C16:1) → CO2 + Phosphatidylethanolamine (dihexadec-9enoyl, n-C16:1)  (cytosol)
   Genes: WP_018359843.1

30. Diacylglycerol kinase (n-C18:0)
   1,2-Diacyl-sn-glycerol (dioctadecanoyl, n-C18:0) + ATP → ADP + H+ + 1,2-dioctadecanoyl-sn-glycerol 3-phosphate  (cytosol)
   Genes: WP_018359991.1

31. CDP-diacylglycerol synthetase (n-C18:0), EC 2.7.7.41
   CTP + H+ + 1,2-dioctadecanoyl-sn-glycerol 3-phosphate → CDP-1,2-dioctadecanoylglycerol + Diphosphate  (cytosol)
   Genes: WP_018360322.1 or WP_018361095.1

32. Phosphatidylglycerol synthase (n-C18:0), EC 2.7.8.5
   CDP-1,2-dioctadecanoylglycerol + Glycerol 3-phosphate → CMP + H+ + Phosphatidylglycerophosphate (dioctadecanoyl, n-C18:0)  (cytosol)

33. Phosphatidylserine syntase (n-C18:0), EC 2.7.8.8
   CDP-1,2-dioctadecanoylglycerol + L-Serine → CMP + H+ + Phosphatidylserine (dioctadecanoyl, n-C18:0)  (cytosol)
   Genes: WP_018359844.1

34. Phosphatidylserine decarboxylase (n-C18:0), EC 4.1.1.65
   H+ + Phosphatidylserine (dioctadecanoyl, n-C18:0) → CO2 + Phosphatidylethanolamine (dioctadecanoyl, n-C18:0)  (cytosol)
   Genes: WP_018359843.1

35. Diacylglycerol kinase (n-C18:1)
   1,2-Diacyl-sn-glycerol (dioctadec-11-enoyl, n-C18:1) + ATP → ADP + H+ + 1,2-dioctadec-11-enoyl-sn-glycerol 3-phosphate  (cytosol)
   Genes: WP_018359991.1

36. CDP-diacylglycerol synthetase (n-C18:1), EC 2.7.7.41
   CTP + H+ + 1,2-dioctadec-11-enoyl-sn-glycerol 3-phosphate → CDP-1,2-dioctadec-11-enoylglycerol + Diphosphate  (cytosol)
   Genes: WP_018360322.1 or WP_018361095.1

37. Phosphatidylglycerol synthase (n-C18:1), EC 2.7.8.5
   CDP-1,2-dioctadec-11-enoylglycerol + Glycerol 3-phosphate → CMP + H+ + Phosphatidylglycerophosphate (dioctadec-11-enoyl, n-C18:1)  (cytosol)

38. Phosphatidylserine syntase (n-C18:1), EC 2.7.8.8
   CDP-1,2-dioctadec-11-enoylglycerol + L-Serine → CMP + H+ + Phosphatidylserine (dioctadec-11-enoyl, n-C18:1)  (cytosol)
   Genes: WP_018359844.1

39. Phosphatidylserine decarboxylase (n-C18:1), EC 4.1.1.65
   H+ + Phosphatidylserine (dioctadec-11-enoyl, n-C18:1) → CO2 + Phosphatidylethanolamine (dioctadec-11-enoyl, n-C18:1)  (cytosol)
   Genes: WP_018359843.1

40. Lysophospholipase L2 (2-acylglycerophosphoglycerol, n-C14:1)
   2-Acyl-sn-glycero-3-phosphoglycerol (n-C14:1) + H2O → Glycerophosphoglycerol + H+ + Tetradecenoate (n-C14:1)  (cytosol)

41. Glycerophosphodiester phosphodiesterase (Glycerophosphoglycerol), EC 3.1.4.46
   Glycerophosphoglycerol + H2O → Glycerol + Glycerol 3-phosphate + H+  (cytosol)

42. Glycerol-3-phosphate acyltransferase (C12:0), EC 2.3.1.15
   Dodecanoyl-ACP (n-C12:0ACP) + Glycerol 3-phosphate → 1-dodecanoyl-sn-glycerol 3-phosphate + Acyl carrier protein  (cytosol)

43. 1-tetradecanoyl-sn-glycerol 3-phosphate O-acyltransferase (n-C12:0), EC 2.3.1.51
   1-dodecanoyl-sn-glycerol 3-phosphate + Dodecanoyl-ACP (n-C12:0ACP) → Acyl carrier protein + 1,2-didodecanoyl-sn-glycerol 3-phosphate  (cytosol)
   Genes: WP_018359879.1

44. Glycerol-3-phosphate acyltransferase (C14:0), EC 2.3.1.15
   Glycerol 3-phosphate + Myristoyl-ACP (n-C14:0ACP) → 1-tetradecanoyl-sn-glycerol 3-phosphate + Acyl carrier protein  (cytosol)

45. 1-tetradecanoyl-sn-glycerol 3-phosphate O-acyltransferase (n-C14:0), EC 2.3.1.51
   1-tetradecanoyl-sn-glycerol 3-phosphate + Myristoyl-ACP (n-C14:0ACP) → Acyl carrier protein + 1,2-ditetradecanoyl-sn-glycerol 3-phosphate  (cytosol)
   Genes: WP_018359879.1

46. Glycerol-3-phosphate acyltransferase (C14:1), EC 2.3.1.15
   Glycerol 3-phosphate + Cis-tetradec-7-enoyl-[acyl-carrier protein] (n-C14:1) → 1-tetradec-7-enoyl-sn-glycerol 3-phosphate + Acyl carrier protein  (cytosol)

47. 1-tetradec-7-enoyl-sn-glycerol 3-phosphate O-acyltransferase (n-C14:1), EC 2.3.1.51
   1-tetradec-7-enoyl-sn-glycerol 3-phosphate + Cis-tetradec-7-enoyl-[acyl-carrier protein] (n-C14:1) → Acyl carrier protein + 1,2-ditetradec-7-enoyl-sn-glycerol 3-phosphate  (cytosol)
   Genes: WP_018359879.1

48. Glycerol-3-phosphate acyltransferase (C16:0), EC 2.3.1.15
   Glycerol 3-phosphate + Palmitoyl-ACP (n-C16:0ACP) → 1-hexadecanoyl-sn-glycerol 3-phosphate + Acyl carrier protein  (cytosol)

49. 1-hexadecanoyl-sn-glycerol 3-phosphate O-acyltransferase (n-C16:0), EC 2.3.1.51
   1-hexadecanoyl-sn-glycerol 3-phosphate + Palmitoyl-ACP (n-C16:0ACP) → Acyl carrier protein + 1,2-dihexadecanoyl-sn-glycerol 3-phosphate  (cytosol)
   Genes: WP_018359879.1

50. Glycerol-3-phosphate acyltransferase (C16:1), EC 2.3.1.15
   Glycerol 3-phosphate + Cis-hexadec-9-enoyl-[acyl-carrier protein] (n-C16:1) → 1-hexadec-9-enoyl-sn-glycerol 3-phosphate + Acyl carrier protein  (cytosol)

51. 1-hexadec-7-enoyl-sn-glycerol 3-phosphate O-acyltransferase (n-C16:1), EC 2.3.1.51
   1-hexadec-9-enoyl-sn-glycerol 3-phosphate + Cis-hexadec-9-enoyl-[acyl-carrier protein] (n-C16:1) → Acyl carrier protein + 1,2-dihexadec-9-enoyl-sn-glycerol 3-phosphate  (cytosol)
   Genes: WP_018359879.1

52. Glycerol-3-phosphate acyltransferase (C18:0), EC 2.3.1.15
   Glycerol 3-phosphate + Octadecanoyl-ACP (n-C18:0ACP) → 1-octadecanoyl-sn-glycerol 3-phosphate + Acyl carrier protein  (cytosol)

53. 1-octadecanoyl-sn-glycerol 3-phosphate O-acyltransferase (n-C18:0), EC 2.3.1.51
   1-octadecanoyl-sn-glycerol 3-phosphate + Octadecanoyl-ACP (n-C18:0ACP) → Acyl carrier protein + 1,2-dioctadecanoyl-sn-glycerol 3-phosphate  (cytosol)
   Genes: WP_018359879.1

54. Glycerol-3-phosphate acyltransferase (C18:1), EC 2.3.1.15
   Glycerol 3-phosphate + Cis-octadec-11-enoyl-[acyl-carrier protein] (n-C18:1) → 1-octadec-11-enoyl-sn-glycerol 3-phosphate + Acyl carrier protein  (cytosol)

55. 1-octadec-7-enoyl-sn-glycerol 3-phosphate O-acyltransferase (n-C18:1), EC 2.3.1.51
   1-octadec-11-enoyl-sn-glycerol 3-phosphate + Cis-octadec-11-enoyl-[acyl-carrier protein] (n-C18:1) → Acyl carrier protein + 1,2-dioctadec-11-enoyl-sn-glycerol 3-phosphate  (cytosol)
   Genes: WP_018359879.1

56. Glycerol-3-phosphate dehydrogenase (NAD), EC 1.1.1.94
   Glycerol 3-phosphate + NAD+ ⇌ Dihydroxyacetone phosphate + H+ + NADH  (cytosol)
   Genes: WP_018361176.1

57. 2-acyl-glycerophospho-ethanolamine acyltransferase (n-C14:1)
   2-Acyl-sn-glycero-3-phosphoethanolamine (n-C14:1) + ATP + Tetradecenoate (n-C14:1) → AMP + Phosphatidylethanolamine (ditetradec-7-enoyl, n-C14:1) + Diphosphate  (cytosol)
   Genes: WP_018359981.1

58. 2-acyl-glycerophospho-glycerol acyltransferase (n-C14:1)
   2-Acyl-sn-glycero-3-phosphoglycerol (n-C14:1) + ATP + Tetradecenoate (n-C14:1) → AMP + Phosphatidylglycerol (ditetradec-7-enoyl, n-C14:1) + Diphosphate  (cytosol)
   Genes: WP_018359981.1

59. Lysophospholipase L2 (2-acylglycerophosphoglycerol, n-C16:1)
   2-Acyl-sn-glycero-3-phosphoglycerol (n-C16:1) + H2O → Glycerophosphoglycerol + H+ + Hexadecenoate (n-C16:1)  (cytosol)

60. 2-acyl-glycerophospho-glycerol acyltransferase (n-C16:1)
   2-Acyl-sn-glycero-3-phosphoglycerol (n-C16:1) + ATP + Hexadecenoate (n-C16:1) → AMP + Phosphatidylglycerol (dihexadec-9-enoyl, n-C16:1) + Diphosphate  (cytosol)
   Genes: WP_018359981.1

61. Lysophospholipase L2 (2-acylglycerophosphoglycerol, n-C18:0)
   2-Acyl-sn-glycero-3-phosphoglycerol (n-C18:0) + H2O → Glycerophosphoglycerol + H+ + Octadecanoate (n-C18:0)  (cytosol)

62. 2-acyl-glycerophospho-ethanolamine acyltransferase (n-C18:0), EC 2.3.1.40
   2-Acyl-sn-glycero-3-phosphoethanolamine (n-C18:0) + ATP + Octadecanoate (n-C18:0) → AMP + Phosphatidylethanolamine (dioctadecanoyl, n-C18:0) + Diphosphate  (cytosol)
   Genes: WP_018359981.1

63. 2-acyl-glycerophospho-glycerol acyltransferase (n-C18:0)
   2-Acyl-sn-glycero-3-phosphoglycerol (n-C18:0) + ATP + Octadecanoate (n-C18:0) → AMP + Phosphatidylglycerol (dioctadecanoyl, n-C18:0) + Diphosphate  (cytosol)
   Genes: WP_018359981.1

64. Lysophospholipase L2 (2-acylglycerophosphoglycerol, n-C18:1)
   2-Acyl-sn-glycero-3-phosphoglycerol (n-C18:1) + H2O → Glycerophosphoglycerol + H+ + Octadecenoate (n-C18:1)  (cytosol)

65. 2-acyl-glycerophospho-glycerol acyltransferase (n-C18:1)
   2-Acyl-sn-glycero-3-phosphoglycerol (n-C18:1) + ATP + Octadecenoate (n-C18:1) → AMP + Phosphatidylglycerol (dioctadec-11-enoyl, n-C18:1) + Diphosphate  (cytosol)
   Genes: WP_018359981.1

66. Phosphatidate phosphatase (periplasmic, n-C14:1)
   H2O + 1,2-ditetradec-7-enoyl-sn-glycerol 3-phosphate → 1,2-Diacyl-sn-glycerol (ditetradec-7-enoyl, n-C14:1) + Phosphate  (periplasm)

67. Phosphatidate phosphatase (periplasmic, n-C16:1)
   H2O + 1,2-dihexadec-9-enoyl-sn-glycerol 3-phosphate → 1,2-Diacyl-sn-glycerol (dihexadec-9-enoyl, n-C16:1) + Phosphate  (periplasm)

68. Phosphatidate phosphatase (periplasmic, n-C18:1)
   H2O + 1,2-dioctadec-11-enoyl-sn-glycerol 3-phosphate → 1,2-Diacyl-sn-glycerol (dioctadec-11-enoyl, n-C18:1) + Phosphate  (periplasm)

69. Phosphatidylglycerol phosphate phosphatase (periplasm, n-C14:0), EC 3.1.3.27
   H2O + Phosphatidylglycerophosphate (didodecanoyl, n-C12:0) → Phosphatidylglycerol (didodecanoyl, n-C12:0) + Phosphate  (periplasm)

70. Cardiolipin synthase (periplasmic, n-C12:0)
   2 Phosphatidylglycerol (didodecanoyl, n-C12:0) ⇌ Cardiolipin (tetradodecanoyl, n-C12:0) + Glycerol  (periplasm)

71. Cardiolipin hydrolase (periplasm, n-C12:0)
   Cardiolipin (tetradodecanoyl, n-C12:0) + H2O → H+ + 1,2-didodecanoyl-sn-glycerol 3-phosphate + Phosphatidylglycerol (didodecanoyl, n-C12:0)  (periplasm)

72. Phosphatidate phosphatase (periplasmic, n-C12:0)
   H2O + 1,2-didodecanoyl-sn-glycerol 3-phosphate → 1,2-Diacyl-sn-glycerol (didodecanoyl, n-C12:0) + Phosphate  (periplasm)

73. Phospholipase A1 (phosphatidylglycerol, n-C12:0) (periplasm)
   H2O + Phosphatidylglycerol (didodecanoyl, n-C12:0) → 2-Acyl-sn-glycero-3-phosphoglycerol (n-C12:0) + Dodecanoate (n-C12:0) + H+  (periplasm)

74. Cardiolipin synthase (periplasmic, n-C14:0)
   2 Phosphatidylglycerol (ditetradecanoyl, n-C14:0) ⇌ Cardiolipin (tetratetradecanoyl, n-C14:0) + Glycerol  (periplasm)

75. Cardiolipin hydrolase (periplasm, n-C14:0)
   Cardiolipin (tetratetradecanoyl, n-C14:0) + H2O → H+ + 1,2-ditetradecanoyl-sn-glycerol 3-phosphate + Phosphatidylglycerol (ditetradecanoyl, n-C14:0)  (periplasm)

76. Phosphatidate phosphatase (periplasmic, n-C14:0)
   H2O + 1,2-ditetradecanoyl-sn-glycerol 3-phosphate → 1,2-Diacyl-sn-glycerol (ditetradecanoyl, n-C14:0) + Phosphate  (periplasm)

77. Phospholipase A1 (phosphatidylglycerol, n-C14:0) (periplasm)
   H2O + Phosphatidylglycerol (ditetradecanoyl, n-C14:0) → 2-Acyl-sn-glycero-3-phosphoglycerol (n-C14:0) + H+ + Tetradecanoate (n-C14:0)  (periplasm)

78. Phospholipase A2 (phosphatidylglycerol, n-C14:0) (periplasm)
   H2O + Phosphatidylglycerol (ditetradecanoyl, n-C14:0) → 1-Acyl-sn-glycero-3-phosphoglycerol (n-C14:0) + H+ + Tetradecanoate (n-C14:0)  (periplasm)

79. Lysophospholipase L1 (2-acylglycerophosphoglycerol, n-C14:0) (periplasm)
   1-Acyl-sn-glycero-3-phosphoglycerol (n-C14:0) + H2O → Glycerophosphoglycerol + H+ + Tetradecanoate (n-C14:0)  (periplasm)

80. Cardiolipin synthase (periplasmic, n-C16:0)
   2 Phosphatidylglycerol (dihexadecanoyl, n-C16:0) ⇌ Cardiolipin (tetrahexadecanoyl, n-C16:0) + Glycerol  (periplasm)

81. Cardiolipin hydrolase (periplasm, n-C16:0)
   Cardiolipin (tetrahexadecanoyl, n-C16:0) + H2O → H+ + 1,2-dihexadecanoyl-sn-glycerol 3-phosphate + Phosphatidylglycerol (dihexadecanoyl, n-C16:0)  (periplasm)

82. Phosphatidate phosphatase (periplasmic, n-C16:0), EC 3.1.3.4
   H2O + 1,2-dihexadecanoyl-sn-glycerol 3-phosphate → 1,2-Diacyl-sn-glycerol (dihexadecanoyl, n-C16:0) + Phosphate  (periplasm)

83. Phospholipase A1 (phosphatidylglycerol, n-C16:0) (periplasm)
   H2O + Phosphatidylglycerol (dihexadecanoyl, n-C16:0) → 2-Acyl-sn-glycero-3-phosphoglycerol (n-C16:0) + H+ + Hexadecanoate (n-C16:0)  (periplasm)

84. Cardiolipin synthase (periplasmic, n-C18:0)
   2 Phosphatidylglycerol (dioctadecanoyl, n-C18:0) ⇌ Cardiolipin (tetraoctadecanoyl, n-C18:0) + Glycerol  (periplasm)

85. Cardiolipin hydrolase (periplasm, n-C18:0)
   Cardiolipin (tetraoctadecanoyl, n-C18:0) + H2O → H+ + 1,2-dioctadecanoyl-sn-glycerol 3-phosphate + Phosphatidylglycerol (dioctadecanoyl, n-C18:0)  (periplasm)

86. Phosphatidate phosphatase (periplasmic, n-C18:0)
   H2O + 1,2-dioctadecanoyl-sn-glycerol 3-phosphate → 1,2-Diacyl-sn-glycerol (dioctadecanoyl, n-C18:0) + Phosphate  (periplasm)

87. Phospholipase A1 (phosphatidylglycerol, n-C18:0) (periplasm)
   H2O + Phosphatidylglycerol (dioctadecanoyl, n-C18:0) → 2-Acyl-sn-glycero-3-phosphoglycerol (n-C18:0) + H+ + Octadecanoate (n-C18:0)  (periplasm)

88. Phosphatidylglycerol phosphate phosphatase (periplasm, n-C14:0)
   H2O + Phosphatidylglycerophosphate (ditetradecanoyl, n-C14:0) → Phosphatidylglycerol (ditetradecanoyl, n-C14:0) + Phosphate  (periplasm)

89. Phosphatidylglycerol phosphate phosphatase (periplasm, n-C14:1)
   H2O + Phosphatidylglycerophosphate (ditetradec-7-enoyl, n-C14:1) → Phosphatidylglycerol (ditetradec-7-enoyl, n-C14:1) + Phosphate  (periplasm)

90. Phospholipase A1 (phosphatidylglycerol, n-C14:1) (periplasm)
   H2O + Phosphatidylglycerol (ditetradec-7-enoyl, n-C14:1) → 2-Acyl-sn-glycero-3-phosphoglycerol (n-C14:1) + H+ + Tetradecenoate (n-C14:1)  (periplasm)

91. Phosphatidylglycerol phosphate phosphatase (periplasm, n-C16:0), EC 3.1.3.27
   H2O + Phosphatidylglycerophosphate (dihexadecanoyl, n-C16:0) → Phosphatidylglycerol (dihexadecanoyl, n-C16:0) + Phosphate  (periplasm)

92. Phosphatidylglycerol phosphate phosphatase (periplasm, n-C16:1), EC 3.1.3.27
   H2O + Phosphatidylglycerophosphate (dihexadec-9-enoyl, n-C16:1) → Phosphatidylglycerol (dihexadec-9-enoyl, n-C16:1) + Phosphate  (periplasm)

93. Phospholipase A1 (phosphatidylglycerol, n-C16:1) (periplasm)
   H2O + Phosphatidylglycerol (dihexadec-9-enoyl, n-C16:1) → 2-Acyl-sn-glycero-3-phosphoglycerol (n-C16:1) + H+ + Hexadecenoate (n-C16:1)  (periplasm)

94. Phosphatidylglycerol phosphate phosphatase (periplasm, n-C18:0), EC 3.1.3.27
   H2O + Phosphatidylglycerophosphate (dioctadecanoyl, n-C18:0) → Phosphatidylglycerol (dioctadecanoyl, n-C18:0) + Phosphate  (periplasm)

95. Phosphatidylglycerol phosphate phosphatase (periplasm, n-C18:1), EC 3.1.3.27
   H2O + Phosphatidylglycerophosphate (dioctadec-11-enoyl, n-C18:1) → Phosphatidylglycerol (dioctadec-11-enoyl, n-C18:1) + Phosphate  (periplasm)

96. Phospholipase A1 (phosphatidylglycerol, n-C18:1) (periplasm)
   H2O + Phosphatidylglycerol (dioctadec-11-enoyl, n-C18:1) → 2-Acyl-sn-glycero-3-phosphoglycerol (n-C18:1) + H+ + Octadecenoate (n-C18:1)  (periplasm)

97. Phospholipase A1 (phosphatidylethanolamine, n-C12:0) (periplasm)
   H2O + Phosphatidylethanolamine (didodecanoyl, n-C12:0) → 2-Acyl-sn-glycero-3-phosphoethanolamine (n-C12:0) + Dodecanoate (n-C12:0) + H+  (periplasm)

98. Phospholipase A1 (phosphatidylethanolamine, n-C14:0) (periplasm)
   H2O + Phosphatidylethanolamine (ditetradecanoyl, n-C14:0) → 2-Acyl-sn-glycero-3-phosphoethanolamine (n-C14:0) + H+ + Tetradecanoate (n-C14:0)  (periplasm)

99. Phospholipase A1 (phosphatidylethanolamine, n-C14:1) (periplasm)
   H2O + Phosphatidylethanolamine (ditetradec-7-enoyl, n-C14:1) → 2-Acyl-sn-glycero-3-phosphoethanolamine (n-C14:1) + H+ + Tetradecenoate (n-C14:1)  (periplasm)

100. Phospholipase A2 (phosphatidylethanolamine, n-C12:0) (periplasm)
   H2O + Phosphatidylethanolamine (didodecanoyl, n-C12:0) → 1-Acyl-sn-glycero-3-phosphoethanolamine (n-C12:0) + Dodecanoate (n-C12:0) + H+  (periplasm)

101. Lysophospholipase L1 (2-acylglycerophosphoethanolamine, n-C12:0) (periplasm)
   1-Acyl-sn-glycero-3-phosphoethanolamine (n-C12:0) + H2O → Dodecanoate (n-C12:0) + Sn-Glycero-3-phosphoethanolamine + H+  (periplasm)

102. Phospholipase A2 (phosphatidylethanolamine, n-C14:0) (periplasm)
   H2O + Phosphatidylethanolamine (ditetradecanoyl, n-C14:0) → 1-Acyl-sn-glycero-3-phosphoethanolamine (n-C14:0) + H+ + Tetradecanoate (n-C14:0)  (periplasm)

103. Lysophospholipase L1 (2-acylglycerophosphoethanolamine, n-C14:0) (periplasm)
   1-Acyl-sn-glycero-3-phosphoethanolamine (n-C14:0) + H2O → Sn-Glycero-3-phosphoethanolamine + H+ + Tetradecanoate (n-C14:0)  (periplasm)

104. Phospholipase A2 (phosphatidylethanolamine, n-C16:0) (periplasm)
   H2O + Phosphatidylethanolamine (dihexadecanoyl, n-C16:0) → 1-Acyl-sn-glycero-3-phosphoethanolamine (n-C16:0) + H+ + Hexadecanoate (n-C16:0)  (periplasm)

105. Lysophospholipase L1 (2-acylglycerophosphoethanolamine, n-C16:0) (periplasm)
   1-Acyl-sn-glycero-3-phosphoethanolamine (n-C16:0) + H2O → Sn-Glycero-3-phosphoethanolamine + H+ + Hexadecanoate (n-C16:0)  (periplasm)

106. Phospholipase A2 (phosphatidylethanolamine, n-C18:0) (periplasm)
   H2O + Phosphatidylethanolamine (dioctadecanoyl, n-C18:0) → 1-Acyl-sn-glycero-3-phosphoethanolamine (n-C18:0) + H+ + Octadecanoate (n-C18:0)  (periplasm)

107. Lysophospholipase L1 (2-acylglycerophosphoethanolamine, n-C18:0) (periplasm)
   1-Acyl-sn-glycero-3-phosphoethanolamine (n-C18:0) + H2O → Sn-Glycero-3-phosphoethanolamine + H+ + Octadecanoate (n-C18:0)  (periplasm)